EMBL GEMs Thermus islandicus DSM 21543: Transport, Outer Membrane
Organism: Thermus islandicus DSM 21543
5 reactions.
The model file names no subsystems; reactions are grouped by the subsystem or pathway that their identifiers have in BiGG, VMH, KEGG or MetaCyc, so a group may be only a fragment of its pathway.

reaction | equation | compartment | EC | gene rule | PMID
Ketogluconate transport via diffusion  extracellular to periplasm | 2-Dehydro-D-gluconate [extracellular space] <=> 2-Dehydro-D-gluconate [periplasm] | several | - | - | -
3,4DHBZt2 | 3,4-Dihydroxybenzoate [extracellular space] <=> 3,4-Dihydroxybenzoate [periplasm] | several | - | - | -
Catechol transport via diffusion  extracellular to periplasm | Catechol [extracellular space] <=> Catechol [periplasm] | several | - | - | -
Fe-enterobactin transport via ton system (extracellular) | Fe-enterobactin [extracellular space] + H+ [periplasm] => H+ [cytosol] + Fe-enterobactin [periplasm] | several | - | - | -
4-hydroxyphenylacetate transport via diffusion (extracellular to periplasm) | 4-Hydroxyphenylacetate [extracellular space] <=> 4-Hydroxyphenylacetate [periplasm] | several | - | - | -